Protein glycosylation in Gordonia phthalatica

Class: Protein modification. Proteins placed by automatic annotation (unreviewed entries).

Other members. Genes: ACH46_04525 (A0A0N9NFU4)
